Methanogenesis from CO(2) in Methanococcus voltae A3

Class: One-carbon metabolism. Proteins placed by automatic annotation (unreviewed entries).

Sub-pathway: 5,10-methenyl-5,6,7,8-tetrahydromethanopterin from CO(2)
Step 1 of 3: formylmethanofuran dehydrogenase (EC 1.2.7.12). Genes: Mvol_0742 (D7DTE1), Mvol_0873 (D7DTS2)
  N-formylmethanofuran + 2 oxidized [2Fe-2S]-[ferredoxin] + H2O = methanofuran + 2 reduced [2Fe-2S]-[ferredoxin] + CO2 + H(+) [RHEA:19841]
Step 2 of 3: formylmethanofuran--tetrahydromethanopterin N-formyltransferase (EC 2.3.1.101). Genes: ftr (Mvol_1497, D7DQM5)
  N-formylmethanofuran + 5,6,7,8-tetrahydromethanopterin + H(+) = N(5)-formyl-5,6,7,8-tetrahydromethanopterin + methanofuran [RHEA:18061]
Step 3 of 3: methenyltetrahydromethanopterin cyclohydrolase (EC 3.5.4.27). Genes: mch (Mvol_0378, D7DSC8)
  5,10-methenyl-5,6,7,8-tetrahydromethanopterin + H2O = N(5)-formyl-5,6,7,8-tetrahydromethanopterin + H(+) [RHEA:19053]

Sub-pathway: 5,10-methylene-5,6,7,8-tetrahydromethanopterin from 5,10-methenyl-5,6,7,8-tetrahydromethanopterin (coenzyme F420 route)
Step 1 of 1: methylenetetrahydromethanopterin dehydrogenase (EC 1.5.98.1). Genes: mtd (Mvol_1675, D7DR53)
  5,10-methylenetetrahydromethanopterin + oxidized coenzyme F420-(gamma-L-Glu)(n) + 2 H(+) = 5,10-methenyl-5,6,7,8-tetrahydromethanopterin + reduced coenzyme F420-(gamma-L-Glu)(n) [RHEA:16721]

Sub-pathway: 5,10-methylene-5,6,7,8-tetrahydromethanopterin from 5,10-methenyl-5,6,7,8-tetrahydromethanopterin (hydrogen route)
Step 1 of 1: 5,10-methenyltetrahydromethanopterin hydrogenase (EC 1.12.98.2). Genes: hmd (Mvol_1349, D7DV45)
  5,10-methenyl-5,6,7,8-tetrahydromethanopterin + H2 = 5,10-methylenetetrahydromethanopterin + H(+) [RHEA:20017]

Sub-pathway: methyl-coenzyme M from 5,10-methylene-5,6,7,8-tetrahydromethanopterin
Step 1 of 2: 5,10-methylenetetrahydromethanopterin reductase (EC 1.5.98.2). Genes: mer (Mvol_1374, D7DV70)
  5-methyl-5,6,7,8-tetrahydromethanopterin + oxidized coenzyme F420-(gamma-L-Glu)(n) + H(+) = 5,10-methylenetetrahydromethanopterin + reduced coenzyme F420-(gamma-L-Glu)(n) [RHEA:21144]
Step 2 of 2: tetrahydromethanopterin S-methyltransferase (EC 7.2.1.4). Genes: mtrE (Mvol_1129, D7DUH6), mtrD (Mvol_1130, D7DUH7), mtrC (Mvol_1131, D7DUH8), mtrB (Mvol_1132, D7DUH9), mtrA (Mvol_1134, D7DUI1), mtrG (Mvol_1135, D7DUI2), mtrH (Mvol_1136, D7DUI3)
  5-methyl-5,6,7,8-tetrahydromethanopterin + coenzyme M + 2 Na(+)(in) = 5,6,7,8-tetrahydromethanopterin + methyl-coenzyme M + 2 Na(+)(out) [RHEA:53492]
